10090 (GEMsforTrophicLevels): Ascorbate and aldarate metabolism
Organism: Mus musculus
16 reactions and 9 genes.

- hydroxide + monodehydroascorbate -> dehydroascorbic acid + H2O in the cytosol. HMR_6393, no gene assigned. PMID 11160563.
- ascorbate + lipoic acid <-> dehydroascorbic acid + dihydrolipoate in the cytosol. HMR_6394 (EC 1.8.5.-), no gene assigned. PMID 11160563.
- dehydroascorbic acid + H+ + NADPH -> ascorbate + NADP+ in the cytosol. HMR_6396, encoded by Glrx.
- ascorbate + 2 H+ + 2 O2- -> dehydroascorbic acid + 2 H2O2 in the cytosol. HMR_8619, no gene assigned.
- dehydroascorbic acid + 2 GSH -> ascorbate + GSSG in the cytosol. HMR_8620, no gene assigned.
- dehydroascorbic acid + H2O -> 2,3-diketo-L-gulonate in the cytosol. HMR_8621, no gene assigned.
- 2,3-diketo-L-gulonate + H2O -> CO2 + L-lyxonate in the cytosol. HMR_8622, no gene assigned.
- 2,3-diketo-L-gulonate + H2O -> CO2 + L-xylonate in the cytosol. HMR_8623, no gene assigned.
- 2,3-diketo-L-gulonate + H2O2 -> 2 H+ + oxalate + threonate in the cytosol. HMR_8624, no gene assigned.
- 2,3-diketo-L-gulonate + H2O -> H+ + L-erythrulose + oxalate in the cytosol. HMR_8625, no gene assigned.
- H2O + lipoyllysine <-> lipoic acid + lysine in the cytosol. HMR_6405 (EC 3.1.1.13), encoded by Lipa or Cel. PMID 2502979.
- D-glucurono-6,3-lactone + H2O <-> glucuronate + H+ in the endoplasmic reticulum. HMR_8345, no gene assigned.
- H2O + L-gulono-1,4-lactone <-> H+ + L-gulonate in the endoplasmic reticulum. HMR_8346, encoded by Rgn.
- D-glucurono-6,3-lactone + H+ + NADPH <-> L-gulono-1,4-lactone + NADP+ in the cytosol. HMR_8348, no gene assigned.
- L-gulono-1,4-lactone + O2 <-> H2O2 + L-xylo-Hexulonolactone in the cytosol. L-gulono-1,4-lactone:oxygen 2-oxidoreductase (EC 1.1.3.8), no gene assigned.
- D-glucurono-6,3-lactone + 2 H2O + NAD+ -> D-glucarate + 3 H+ + NADH in the cytosol. HMR_8349 (EC 1.2.1.3), encoded by Aldh3a2 or Aldh9a1 or Aldh2 or Aldh1b1 or Aldh7a1.

Genes: Glrx, Lipa, Cel, Rgn, Aldh3a2, Aldh9a1, Aldh2, Aldh1b1, Aldh7a1